Organism: Macaca mulatta. Proteins placed by automatic annotation (unreviewed entries).

Sub-pathway: hypotaurine from L-cysteine
Step 1 of 2: cysteine dioxygenase (EC 1.13.11.20). Genes: CDO1 (F7DU10)
  L-cysteine + O2 = 3-sulfino-L-alanine + H(+) [RHEA:20441]

Pathway: taurine biosynthesis (organosulfur biosynthesis) in Macaca mulatta.
